Lysine biosynthesis - Paradevosia tibetensis
KEGG pathway yti00300
Organism: Paradevosia tibetensis (Prokaryotes > Bacteria > Alphaproteobacteria > Paradevosia)
Derived from the reference map by orthology, which does not show that the pathway is active here.
Class: Metabolism > Amino acid metabolism

Lysine biosynthesis, succinyl-DAP pathway, aspartate => lysine (module M00016, complete in this genome)
(1) L-Aspartate => 4-Phospho-L-aspartate. ATP + L-Aspartate <=> ADP + 4-Phospho-L-aspartate (R00480, EC 2.7.2.4). Catalysed by aspartate kinase: FNA67_05990, FNA67_18960.
(2) 4-Phospho-L-aspartate => L-Aspartate 4-semialdehyde. L-Aspartate 4-semialdehyde + Orthophosphate + NADP+ <=> 4-Phospho-L-aspartate + NADPH + H+ (R02291, EC 1.2.1.11). Catalysed by aspartate-semialdehyde dehydrogenase: FNA67_20805.
(3) L-Aspartate 4-semialdehyde => (2S,4S)-4-Hydroxy-2,3,4,5-tetrahydrodipicolinate. L-Aspartate 4-semialdehyde + Pyruvate <=> (2S,4S)-4-Hydroxy-2,3,4,5-tetrahydrodipicolinate + H2O (R10147, EC 4.3.3.7). Catalysed by 4-hydroxy-tetrahydrodipicolinate synthase: FNA67_05910, FNA67_06180, FNA67_09215, FNA67_12520, FNA67_17360, FNA67_19235.
(4) (2S,4S)-4-Hydroxy-2,3,4,5-tetrahydrodipicolinate => 2,3,4,5-Tetrahydrodipicolinate. 2,3,4,5-Tetrahydrodipicolinate + NAD+ + H2O <=> (2S,4S)-4-Hydroxy-2,3,4,5-tetrahydrodipicolinate + NADH + H+ (R04198, EC 1.17.1.8). Catalysed by 4-hydroxy-tetrahydrodipicolinate reductase: FNA67_21155. Alternatively: 2,3,4,5-Tetrahydrodipicolinate + NADP+ + H2O <=> (2S,4S)-4-Hydroxy-2,3,4,5-tetrahydrodipicolinate + NADPH + H+ (R04199, EC 1.17.1.8). Catalysed by 4-hydroxy-tetrahydrodipicolinate reductase: FNA67_21155.
(5) 2,3,4,5-Tetrahydrodipicolinate => N-Succinyl-2-L-amino-6-oxoheptanedioate. Succinyl-CoA + 2,3,4,5-Tetrahydrodipicolinate + H2O <=> CoA + N-Succinyl-2-L-amino-6-oxoheptanedioate (R04365, EC 2.3.1.117). Catalysed by 2,3,4,5-tetrahydropyridine-2,6-dicarboxylate N-succinyltransferase: dapD (FNA67_01690).
(6) N-Succinyl-2-L-amino-6-oxoheptanedioate <=> N-Succinyl-LL-2,6-diaminoheptanedioate. N-Succinyl-LL-2,6-diaminoheptanedioate + 2-Oxoglutarate <=> N-Succinyl-2-L-amino-6-oxoheptanedioate + L-Glutamate (R04475, EC 2.6.1.17). Catalysed by acetylornithine/N-succinyldiaminopimelate aminotransferase: FNA67_03805.
(7) N-Succinyl-LL-2,6-diaminoheptanedioate => LL-2,6-Diaminoheptanedioate. N-Succinyl-LL-2,6-diaminoheptanedioate + H2O <=> Succinate + LL-2,6-Diaminoheptanedioate (R02734, EC 3.5.1.18). Catalysed by succinyl-diaminopimelate desuccinylase: dapE (FNA67_01700), FNA67_03610.
(8) LL-2,6-Diaminoheptanedioate <=> meso-2,6-Diaminoheptanedioate (R02735, EC 5.1.1.7). Catalysed by diaminopimelate epimerase: FNA67_19810.
(9) meso-2,6-Diaminoheptanedioate => L-Lysine. meso-2,6-Diaminoheptanedioate <=> L-Lysine + CO2 (R00451, EC 4.1.1.20). Catalysed by diaminopimelate decarboxylase: lysA (FNA67_19470).

Further reactions
  meso-2,6-Diaminoheptanedioate => UDP-N-acetylmuramoyl-L-alanyl-gamma-D-glutamyl-meso-2,6-diaminopimelate. ATP + UDP-N-acetylmuramoyl-L-alanyl-D-glutamate + meso-2,6-Diaminoheptanedioate <=> ADP + Orthophosphate + UDP-N-acetylmuramoyl-L-alanyl-gamma-D-glutamyl-meso-2,6-diaminopimelate (R02788, EC 6.3.2.13). Catalysed by UDP-N-acetylmuramoyl-L-alanyl-D-glutamate--2,6-diaminopimelate ligase: FNA67_14950.
  UDP-N-acetylmuramoyl-L-alanyl-gamma-D-glutamyl-meso-2,6-diaminopimelate => UDP-N-acetylmuramoyl-L-alanyl-D-glutamyl-6-carboxy-L-lysyl-D-alanyl-D-alanine. ATP + UDP-N-acetylmuramoyl-L-alanyl-gamma-D-glutamyl-meso-2,6-diaminopimelate + D-Alanyl-D-alanine <=> ADP + Orthophosphate + UDP-N-acetylmuramoyl-L-alanyl-D-glutamyl-6-carboxy-L-lysyl-D-alanyl-D-alanine (R04617, EC 6.3.2.10). Catalysed by UDP-N-acetylmuramoyl-tripeptide--D-alanyl-D-alanine ligase: murF (FNA67_14945).
  L-Homoserine <=> L-Aspartate 4-semialdehyde. L-Homoserine + NAD+ <=> L-Aspartate 4-semialdehyde + NADH + H+ (R01773, EC 1.1.1.3). Catalysed by homoserine dehydrogenase: FNA67_09865.
  L-Homoserine <=> L-Aspartate 4-semialdehyde. L-Homoserine + NADP+ <=> L-Aspartate 4-semialdehyde + NADPH + H+ (R01775, EC 1.1.1.3). Catalysed by homoserine dehydrogenase: FNA67_09865.

Compounds on the reference map, across all species
Acetyl-CoA; 2-Oxoglutarate; L-Lysine; L-Aspartate; L-Homoserine; 2-Oxoadipate; L-Aspartate 4-semialdehyde; N6-(L-1,3-Dicarboxypropyl)-L-lysine; LL-2,6-Diaminoheptanedioate; meso-2,6-Diaminoheptanedioate; L-2-Aminoadipate; (R)-2-Hydroxybutane-1,2,4-tricarboxylate; 4-Phospho-L-aspartate; L-2-Amino-6-oxoheptanedioate; 2,3,4,5-Tetrahydrodipicolinate; (Z)-But-1-ene-1,2,4-tricarboxylate; L-2-Aminoadipate 6-semialdehyde; N6-Acetyl-LL-2,6-diaminoheptanedioate; N-Succinyl-LL-2,6-diaminoheptanedioate; N-Succinyl-2-L-amino-6-oxoheptanedioate; UDP-N-acetylmuramoyl-L-alanyl-gamma-D-glutamyl-meso-2,6-diaminopimelate; UDP-N-acetylmuramoyl-L-alanyl-D-glutamyl-6-carboxy-L-lysyl-D-alanyl-D-alanine; alpha-Aminoadipoyl-S-acyl enzyme; N-Acetyl-L-2-amino-6-oxopimelate; L-2-Aminoadipate adenylate; Homoisocitrate; L-Pyrrolysine; LysW-gamma-L-alpha-aminoadipate; LysW-gamma-L-alpha-aminoadipyl 6-phosphate; LysW-gamma-L-alpha-aminoadipate 6-semialdehyde; LysW-gamma-L-lysine; (2S,4S)-4-Hydroxy-2,3,4,5-tetrahydrodipicolinate; (2R,3R)-3-Methylornithine; (2R,3R)-3-Methylornithinyl-N6-lysine; (2R,3R)-3-Methylglutamyl-5-semialdehyde-N6-lysine

Modules complete in this genome
  Lysine biosynthesis, succinyl-DAP pathway, aspartate => lysine (M00016)

Related pathways
  Glycolysis / Gluconeogenesis; Citrate cycle (TCA cycle); Alanine, aspartate and glutamate metabolism; Glycine, serine and threonine metabolism; Lysine degradation; Peptidoglycan biosynthesis; Pyruvate metabolism
